Organism: Sporobacter termitidis DSM 10068. Proteins placed by automatic annotation (unreviewed entries).

Sub-pathway: 1-deoxy-D-xylulose 5-phosphate from D-glyceraldehyde 3-phosphate and pyruvate
Step 1 of 1: 1-deoxy-D-xylulose-5-phosphate synthase (EC 2.2.1.7). Genes: dxs (SAMN02745823_02324, A0A1M5Y7R9)
  D-glyceraldehyde 3-phosphate + pyruvate + H(+) = 1-deoxy-D-xylulose 5-phosphate + CO2 [RHEA:12605]

Pathway: 1-deoxy-D-xylulose 5-phosphate biosynthesis (metabolic intermediate biosynthesis) in Sporobacter termitidis DSM 10068.
